Flavobacterium psychrophilum FPS-S6-R12
=======================================

Carbohydrate-active enzymes of this genome, by CAZy family (locus or protein name [GenBank protein]).
Taxonomy ID: 96345
Lineage: cellular organisms; Bacteria; Pseudomonadati; FCB group; Bacteroidota/Chlorobiota group; Bacteroidota; Flavobacteriia; Flavobacteriales; Flavobacteriaceae; Flavobacterium
Glycoside Hydrolases (GH) in 9 proteins; GlycosylTransferases (GT) in 52 proteins; Carbohydrate Esterases (CE) in 4 proteins; Carbohydrate-Binding Modules (CBM) in 6 proteins

GH3 (1): MWM29_11240 [UPF27402.1]
GH5 (1): MWM29_10110 [UPF27199.1]
GH13 (1): MWM29_05535 [UPF28697.1]
GH23 (1): MWM29_07440 [UPF26700.1]
GH23+CBM50+CBM50+CBM50+CBM50 (1): MWM29_03965 [UPF28404.1]
GH25 (1): MWM29_01510 [UPF27936.1]
GH73 (1): MWM29_07990 [UPF26804.1]
GH73+CBM50 (1): MWM29_01345 [UPF27903.1]
GH171 (1): MWM29_02310 [UPF28084.1]
GT2 (24): MWM29_05035 [UPF28605.1]; MWM29_01570 [UPF27945.1]; MWM29_01770 [UPF27985.1]; MWM29_09270 [UPF27048.1]; MWM29_08340 [UPF26872.1]; MWM29_01575 [UPF27946.1]; MWM29_03745 [UPF28361.1]; MWM29_02630 [UPF28147.1]; MWM29_02205 [UPF28069.1]; MWM29_01000 [UPF27841.1]; MWM29_09295 (fragment) [UPF27053.1]; MWM29_01640 [UPF27959.1]; MWM29_01620 [UPF27955.1]; MWM29_12080 [UPF27563.1]; MWM29_09290 (fragment) [UPF27052.1]; MWM29_04760 [UPF28552.1]; MWM29_08205 [UPF26846.1]; MWM29_10700 [UPF27311.1]; MWM29_09315 [UPF27057.1]; MWM29_02200 [UPF28068.1]; MWM29_08200 [UPF26845.1]; MWM29_10095 [UPF27196.1]; MWM29_01625 [UPF27956.1]; MWM29_09325 [UPF27059.1]
GT4 (10): MWM29_08190 [UPF26843.1]; MWM29_11215 (BshA) [UPF27397.1]; MWM29_01630 (fragment) [UPF27957.1]; MWM29_01745 [UPF27980.1]; MWM29_07525 [UPF26716.1]; MWM29_01550 [UPF27941.1]; MWM29_09285 [UPF27051.1]; MWM29_09330 [UPF27060.1]; MWM29_01555 [UPF27942.1]; MWM29_01580 [UPF27947.1]
GT5 (1): MWM29_04495 (fragment) [UPF28506.1]
GT9 (1): MWM29_03710 [UPF28863.1]
GT19 (1): MWM29_03005 (LpxB) [UPF28219.1]
GT28 (1): MWM29_07225 (MurG) [UPF26659.1]
GT30 (1): MWM29_06040 [UPF28795.1]
GT51 (4): MWM29_03090 (MtgA) [UPF28236.1]; MWM29_03995 [UPF28410.1]; MWM29_02510 (PbpC) [UPF28123.1]; MWM29_04450 [UPF28497.1]
GT119 (2): MWM29_03460 (RodA) [UPF28307.1]; MWM29_07220 [UPF26658.1]
GTnc (7): MWM29_08500 [UPF26904.1]; MWM29_00425 [UPF27732.1]; MWM29_01610 [UPF27953.1]; MWM29_01645 [UPF27960.1]; MWM29_10115 [UPF27200.1]; MWM29_08185 [UPF26842.1]; MWM29_05835 [UPF28756.1]
CE4 (2): MWM29_05475 [UPF28689.1]; MWM29_02660 [UPF28153.1]
CE11 (1): MWM29_10310 [UPF27237.1]
CE14 (1): MWM29_11750 (Bshb1) [UPF27502.1]
CBM50 (1): MWM29_02100 (LysM) [UPF28049.1]
CBM50+CBM50+CBM50 (2): MWM29_08035 [UPF26813.1]; MWM29_01410 [UPF27916.1]
CBM50+CBM50+CBM50+CBM50 (1): MWM29_08030 [UPF26812.1]